# Protein modification > targeting peptide maturation > plastid > plastidic signal peptidase (PLSP/TPP)

Organism: Saccharum spontaneum
Source: MapMan bin assignment (PLAZA 5.0)

Genes assigned to this bin (16):
Sspon.01G0028800-1A Sspon.01G0028800-1P Sspon.01G0028800-2B Sspon.01G0028800-3C Sspon.01G0028810-1A Sspon.02G0013500-1A Sspon.02G0013500-1P Sspon.02G0013500-2B Sspon.02G0013500-3D Sspon.04G0013640-1P Sspon.04G0013640-2B Sspon.04G0013640-3C Sspon.05G0000050-1A Sspon.05G0000050-2D Sspon.07G0024440-1B Sspon.07G0024440-2C

Identifier: 18.11.3.4
Parent bin: Protein modification > targeting peptide maturation > plastid
